# Methane metabolism - Leptospira interrogans serovar Copenhageni
KEGG pathway lic00680
Organism: Leptospira interrogans serovar Copenhageni (Prokaryotes > Bacteria > Spirochaetota > Leptospira)
Derived from the reference map by orthology, which does not show that the pathway is active here.
Class: Metabolism > Energy metabolism

Methane is metabolized principally by methanotrophs and methanogens in the global carbon cycle. Methanotrophs consume methane as the only source of carbon, while methanogens produce methane as a metabolic byproduct. Methylotrophs, which are microorganisms that can obtain energy for growth by oxidizing one-carbon compounds, such as methanol and methane, are situated between methanotrophs and methanogens. Methanogens can obtain energy for growth by converting a limited number of substrates to methane under anaerobic conditions. Three types of methanogenic pathways are known: CO2 to methane, methanol to methane, and acetate to methane. Methanogens use 2-mercaptoethanesulfonate (CoM; coenzyme M) as the terminal methyl carrier in methanogenesis and have four enzymes for CoM biosynthesis. Coenzyme B-Coenzyme M heterodisulfide reductase (Hdr), requiring for the final reaction steps of methanogenic pathway, is divided into two types: cytoplasmic HdrABC in most methanogens and membrane-bound HdrED in Methanosarcina species. In methanotrophs and methyltrophs methane is oxidized to form formaldehyde, which is at the diverging point for further oxidation to CO2 for energy source and assimilation for biosynthesis. There are three pathways that convert formaldehyde to C2 or C3 compounds: serine pathway, ribulose monophosphate pathway, and xylulose monophosphate pathway. The first two pathways are found in prokaryotes and the third is found in yeast. As a special case of methylotrophs, various amines can be used as carbon sources in trimethylamine metabolism.

Serine biosynthesis, glycerate-3P => serine (module M00020, complete in this genome):
Step 1: 3-Phospho-D-glycerate => 3-Phosphonooxypyruvate. 3-Phospho-D-glycerate + NAD+ <=> 3-Phosphonooxypyruvate + NADH + H+ (R01513, EC 1.1.1.95). Catalysed by D-3-phosphoglycerate dehydrogenase / 2-oxoglutarate reductase: serA (LIC_11992).
Step 2: 3-Phosphonooxypyruvate => O-Phospho-L-serine. O-Phospho-L-serine + 2-Oxoglutarate <=> 3-Phosphonooxypyruvate + L-Glutamate (R04173, EC 2.6.1.52). Catalysed by phosphoserine aminotransferase: serC (LIC_10315).
Step 3: O-Phospho-L-serine => L-Serine. O-Phospho-L-serine + H2O <=> L-Serine + Orthophosphate (R00582, EC 3.1.3.3). Catalysed by phosphoserine phosphatase: serB (LIC_11775).

Further reactions:
Glycine => L-Serine. 5,10-Methylenetetrahydrofolate + Glycine + H2O <=> Tetrahydrofolate + L-Serine (R00945, EC 2.1.2.1). Catalysed by glycine hydroxymethyltransferase: glyA (LIC_12335).
D-Glycerate => 2-Phospho-D-glycerate. D-Glycerate + ATP <=> 2-Phospho-D-glycerate + ADP (R08572, EC 2.7.1.165). Catalysed by glycerate 2-kinase: LIC_11445.
2-Phospho-D-glycerate <=> Phosphoenolpyruvate. 2-Phospho-D-glycerate <=> Phosphoenolpyruvate + H2O (R00658, EC 4.2.1.11). Catalysed by enolase 1/2/3: eno (LIC_11954).
Oxaloacetate => (S)-Malate. (S)-Malate + NAD+ <=> Oxaloacetate + NADH + H+ (R00342, EC 1.1.1.37). Catalysed by malate dehydrogenase: mdh (LIC_11781).
Acetate <=> Acetyl-CoA. ATP + Acetate + CoA <=> AMP + Diphosphate + Acetyl-CoA (R00235, EC 6.2.1.1). Catalysed by acetyl-CoA synthetase: acsA (LIC_13404).
(2R)-3-Sulfolactate => 3-Sulfopyruvate. (2R)-3-Sulfolactate + NAD+ <=> 3-Sulfopyruvate + NADH + H+ (R07136, EC 1.1.1.37). Catalysed by malate dehydrogenase: mdh.
Glycerone phosphate <=> D-Fructose 1,6-bisphosphate. D-Fructose 1,6-bisphosphate <=> Glycerone phosphate + D-Glyceraldehyde 3-phosphate (R01068, EC 4.1.2.13). Catalysed by fructose-bisphosphate aldolase, class I: LIC_12233.
D-Fructose 1,6-bisphosphate => D-Fructose 6-phosphate. D-Fructose 1,6-bisphosphate + H2O <=> D-Fructose 6-phosphate + Orthophosphate (R00762, EC 3.1.3.11). Catalysed by fructose-1,6-bisphosphatase I: fbp (LIC_11707).
D-Fructose 6-phosphate => D-Fructose 1,6-bisphosphate. ATP + D-Fructose 6-phosphate <=> ADP + D-Fructose 1,6-bisphosphate (R00756, EC 2.7.1.11). Catalysed by 6-phosphofructokinase 1: pfp (LIC_20088).
L-Serine => 5,10-Methylenetetrahydromethanopterin. L-Serine + 5,6,7,8-Tetrahydromethanopterin <=> 5,10-Methylenetetrahydromethanopterin + Glycine + H2O (R09099, EC 2.1.2.1). Catalysed by glycine hydroxymethyltransferase: glyA.
2-Phospho-D-glycerate <=> 3-Phospho-D-glycerate (R01518, EC 5.4.2.12). Catalysed by 2,3-bisphosphoglycerate-independent phosphoglycerate mutase: yibO (LIC_10383).

Compounds on the reference map, across all species:
CO2; Pyruvate; Acetyl-CoA; Acetate; Oxaloacetate; Glycine; Glyoxylate; Formate; L-Serine; Formaldehyde; Phosphoenolpyruvate; L-Tyrosine; D-Fructose 6-phosphate; Tetrahydrofolate; Glycerone phosphate; D-Glyceraldehyde 3-phosphate; Methanol; 5,10-Methylenetetrahydrofolate; (S)-Malate; Hydroxypyruvate; Glycerone; 3-Phospho-D-glycerate; D-Ribulose 5-phosphate; Methylamine; Acetyl phosphate; D-Xylulose 5-phosphate; CO; D-Glycerate; 2-Oxoadipate; D-Fructose 1,6-bisphosphate; Tyramine; Dimethylamine; Trimethylamine; Sulfoacetaldehyde; 2-Phospho-D-glycerate; Methanofuran; Coenzyme F420; Formylmethanofuran; O-Phospho-L-serine; S-Formylglutathione; N-Methyl-L-glutamate; Reduced coenzyme F420; Trimethylamine N-oxide; 5,6,7,8-Tetrahydromethanopterin; 5-Formyl-5,6,7,8-tetrahydromethanopterin; Methane; 3-Phosphonooxypyruvate; Coenzyme M; 2-(Methylthio)ethanesulfonate; 5,10-Methenyltetrahydromethanopterin; L-Malyl-CoA; 5,10-Methylenetetrahydromethanopterin; 5-Methyl-5,6,7,8-tetrahydromethanopterin; Coenzyme B; 5-Amino-6-(1-D-ribitylamino)uracil; Coenzyme M 7-mercaptoheptanoylthreonine-phosphate heterodisulfide; 3-Sulfopyruvate; D-arabino-Hex-3-ulose 6-phosphate; (2R)-O-Phospho-3-sulfolactate; (2R)-3-Sulfolactate; S-(Hydroxymethyl)glutathione; (R)-(Homo)2-citrate; 2-Oxopimelate; 2-Oxosuberate; 7-Oxoheptanoic acid; 7-Mercaptoheptanoic acid; 7-Mercaptoheptanoylthreonine; (-)-threo-Iso(homo)2-citrate; (R)-(Homo)3-citrate; (-)-threo-Iso(homo)3-citrate; 5-Methyl-H4SPT; Tetrahydrosarcinapterin; Coenzyme F420-3; Coenzyme F420-1; Coenzyme F420-0; 7,8-Didemethyl-8-hydroxy-5-deazariboflavin; (2S)-Lactyl-2-diphospho-5'-guanosine; (2S)-2-Phospholactate; cis-(Homo)2-aconitate; cis-(Homo)3-aconitate; gamma-Glutamyltyramine; (5-Formylfuran-3-yl)methyl phosphate; [5-(Aminomethyl)furan-3-yl]methyl phosphate; [5-(Aminomethyl)furan-3-yl]methyl diphosphate; (4-{4-[2-(gamma-L-Glutamylamino)ethyl]phenoxymethyl}furan-2-yl)methanamine; 5-Amino-5-(4-hydroxybenzyl)-6-(D-ribitylimino)-5,6-dihydrouracil; Dehydro coenzyme F420-0; Enolpyruvoyl-2-diphospho-5'-guanosine

Modules complete in this genome:
Serine biosynthesis, glycerate-3P => serine (M00020)

Related pathways:
Glycolysis / Gluconeogenesis; Pentose phosphate pathway; Glycine, serine and threonine metabolism; Lysine biosynthesis; Glyoxylate and dicarboxylate metabolism; Other carbon fixation pathways; Riboflavin metabolism; Folate biosynthesis; Nitrogen metabolism; Sulfur metabolism
